One subsystem of KBase model GCF_000026205.1, a genome-scale metabolic model of Candidatus Phytoplasma mali: 17 reactions and 1 gene.
The model file names no subsystems; reactions are grouped by the subsystem or pathway that their identifiers have in BiGG, VMH, KEGG or MetaCyc, so a group may be only a fragment of its pathway.

1. L-Glutamate:tRNA(Glu) ligase (AMP-forming), EC 6.1.1.17, 6.1.1.24
   ATP + L-Glutamate + tRNA-Glu -> PPi + AMP + H+ + L-Glutamyl-tRNA-Glu  (cytosol)
   Genes: ATP_RS01825

2. Protoporphyrinogen-IX:oxygen oxidoreductase, EC 1.3.3.4
   6 H2O + 2 Protoporphyrin -> 3 O2 + 2 ProtoporphyrinogenIX  (cytosol)

3. Nicotinate-nucleotide:dimethylbenzimidazole phospho-D-ribosyltransferase, EC 2.4.2.21
   Nicotinate ribonucleotide + Dimethylbenzimidazole -> H+ + Niacin + alpha-Ribazole 5'-phosphate  (cytosol)

4. alpha-ribazole 5-phosphate phosphatase, EC 3.1.3.73
   H2O + alpha-Ribazole 5'-phosphate -> Phosphate + alpha-Ribazole  (cytosol)

5. Adenosylcobalamin 5'-phosphate synthase, EC 2.7.8.26
   alpha-Ribazole + Adenosylcobinamide-GDP -> H+ + GMP + Calomide  (cytosol)

6. ATP:cobinamide Cobeta-adenosyltransferase, EC 2.5.1.17
   ATP + H+ + Cobinamide -> Triphosphate + Adenosyl cobinamide  (cytosol)

7. Adenosyl cobinamide kinase, EC 2.7.1.156
   ATP + Adenosyl cobinamide -> ADP + H+ + Adenosyl cobinamide phosphate  (cytosol)

8. Adenosyl cobinamide phosphate guanyltransferase, EC 2.7.7.62
   GTP + Adenosyl cobinamide phosphate -> PPi + H+ + Adenosylcobinamide-GDP  (cytosol)

9. Fe(II):oxygen oxidoreductase, EC 1.16.3.1
   2 H2O + 4 fe3 -> O2 + 4 H+ + 4 Fe2+  (cytosol)

10. S-Adenosyl-L-methionine:uroporphyrin-III C-methyltransferase, EC 4.99.1.4
   Sirohydrochlorin + Fe2+ -> 2 H+ + Siroheme  (cytosol)

11. protoheme ferro-lyase (protoporphyrin-forming), EC 4.99.1.1
   Protoporphyrin + Fe2+ -> Heme + 2 H+  (cytosol)

12. 5-aminolevulinate hydro-lyase (adding 5-aminolevulinate and cyclizing; porphobilinogen-forming), EC 4.2.1.24
   2 5-Aminolevulinate -> 2 H2O + H+ + Porphobilinogen  (cytosol)

13. porphobilinogen:(4-[2-carboxyethyl]-3-[carboxymethyl]pyrrol-2-yl)methyltransferase (hydrolysing), EC 2.5.1.61, 4.3.1.8
   H2O + 4 Porphobilinogen -> 4 NH3 + Hydroxymethylbilane  (cytosol)

14. Hydroxymethylbilane hydro-lyase(cyclizing), EC 4.2.1.75
   Hydroxymethylbilane -> H2O + UroporphyrinogenIII  (cytosol)

15. Uroporphyrinogen-III carboxy-lyase, EC 4.1.1.37
   4 H+ + UroporphyrinogenIII -> 4 CO2 + CoproporphyrinogenIII  (cytosol)

16. S-Adenosyl-L-methionine:uroporphyrin-III C-methyltransferase, EC 2.1.1.107
   2 S-Adenosyl-L-methionine + UroporphyrinogenIII -> 2 S-Adenosyl-homocysteine + H+ + Precorrin 2  (cytosol)

17. S-Adenosyl-L-methionine:uroporphyrin-III C-methyltransferase, EC 1.3.1.76
   NAD + Precorrin 2 -> NADH + 2 H+ + Sirohydrochlorin  (cytosol)

Subsystem: Porphyrin and chlorophyll metabolism